Geovibrio_thiophilus_DSM_11263 (FreilichLab/Supplementary_methanogenesis): Pantothenate and CoA biosynthesis
Organism: Geovibrio thiophilus
12 reactions and 9 genes.
The model file names no subsystems; reactions are grouped by the subsystem or pathway that their identifiers have in BiGG, VMH, KEGG or MetaCyc, so a group may be only a fragment of its pathway.

- CoA + apo-ACP <=> ACP + Adenosine 3-5-bisphosphate in the cytosol_0. CoA:apo-[acyl-carrier-protein] pantetheinephosphotransferase (EC 2.7.8.-, 2.7.8.7), encoded by fig_6666666_908551_peg_46.
- H+ + ALCTT + NADPH => 2,3-Dihydroxy-isovalerate + NADP in the cytosol_0. 2,3-Dihydroxy-3-methylbutanoate:NADP+ oxidoreductase (isomerizing) (EC 1.1.1.86), no gene assigned.
- 2,3-Dihydroxy-isovalerate => H2O + 3-Methyl-2-oxobutanoate in the cytosol_0. 2,3-Dihydroxy-3-methylbutanoate hydro-lyase (EC 4.2.1.9), encoded by fig_6666666_908551_peg_564.
- H2O + 3-Methyl-2-oxobutanoate + 5-10-Methylenetetrahydrofolate <=> 2-Dehydropantoate + Tetrahydrofolate in the cytosol_0. 5 10 Methylenetetrahydrofolate 3 methyl 2 oxobutanoate hydroxymethyltransferase (EC 2.1.2.11), encoded by fig_6666666_908551_peg_1582 or fig_6666666_908551_peg_1147.
- Pantoate + NADP <=> H+ + 2-Dehydropantoate + NADPH in the cytosol_0. Pantoate NADP plus 2 oxidoreductase (EC 1.1.1.169), encoded by fig_6666666_908551_peg_763.
- PAN + ATP <=> ADP + 4-phosphopantothenate in the cytosol_0. ATP:pantothenate 4'-phosphotransferase (EC 2.7.1.33), encoded by fig_6666666_908551_peg_1427.
- L-Cysteine + ATP + 4-phosphopantothenate => AMP + PPi + (R)-4'-Phosphopantothenoyl-L-cysteine in the cytosol_0. 4 Phosphopantothenate L cysteine ligase (EC 6.3.2.5, 6.3.2.51), encoded by fig_6666666_908551_peg_1493.
- H+ + (R)-4'-Phosphopantothenoyl-L-cysteine => CO2 + Phosphopantetheine in the cytosol_0. N-[(R)-4'-Phosphopantothenoyl]-L-cysteine carboxy-lyase (EC 4.1.1.36), encoded by fig_6666666_908551_peg_1493.
- ATP + Phosphopantetheine <=> PPi + Dephospho-CoA in the cytosol_0. ATP:pantetheine-4'-phosphate adenylyltransferase (EC 2.7.7.3), encoded by fig_6666666_908551_peg_83.
- ATP + Dephospho-CoA => CoA + ADP in the cytosol_0. ATP:dephospho-CoA 3'-phosphotransferase (EC 2.7.1.24), encoded by fig_6666666_908551_peg_327.
- L-Cysteine + CTP + 4-phosphopantothenate => CMP + PPi + (R)-4'-Phosphopantothenoyl-L-cysteine in the cytosol_0. 4 Phosphopantothenate L cysteine ligase (EC 6.3.2.5), encoded by fig_6666666_908551_peg_1493.
- ALCTT + CO2 => H+ + 2 Pyruvate in the cytosol_0. Reaction Added from: gene association: original name:pyruvate:pyruvate acetaldehydetransferase (decarboxylating) added from:Deferribacter_SEED_model (EC 2.2.1.6), no gene assigned.